One subsystem of EMBL GEMs Leptospira kmetyi serovar Malaysia str Bejo Iso9, a genome-scale metabolic model of Leptospira kmetyi serovar Malaysia str Bejo Iso9: 4 reactions and 4 genes.
The model file names no subsystems; reactions are grouped by the subsystem or pathway that their identifiers have in BiGG, VMH, KEGG or MetaCyc, so a group may be only a fragment of its pathway.

1. 2 Methylprop 2 enoyl CoA  2 Methylbut 2 enoyl CoA, EC 4.2.1.17
   H2O + Trans-2-Methylbut-2-enoyl-CoA <=> (S)-3-Hydroxy-2-methylbutyryl-CoA  (cytosol)
   Genes: WP_010573082.1 or WP_020986488.1

2. 3 hydroxyacyl CoA dehydrogenase  2 Methylacetoacetyl CoA, EC 1.1.1.35
   Nicotinamide adenine dinucleotide + (S)-3-Hydroxy-2-methylbutyryl-CoA <=> H+ + Nicotinamide adenine dinucleotide - reduced + 2-Methyl-3-acetoacetyl-CoA  (cytosol)
   Genes: WP_010573307.1

3. 2-Methylacetyl-CoA thiolase, EC 2.3.1.9
   Coenzyme A + 2-Methyl-3-acetoacetyl-CoA => Acetyl-CoA + Propanoyl-CoA  (cytosol)
   Genes: WP_010573475.1

4. 2-oxoisovalerate dehydrogenase (acylating; 3-methyl-2-oxopentanoate), EC 1.2.1.25
   (S)-3-Methyl-2-oxopentanoate + Coenzyme A + Nicotinamide adenine dinucleotide => CO2 + Nicotinamide adenine dinucleotide - reduced + 2-Methylbutanoyl-CoA  (cytosol)

Subsystem: Valine, leucine and isoleucine degradation